UDP-alpha-D-glucuronate biosynthesis in Kitasatospora cheerisanensis KCTC 2395

Class: Nucleotide-sugar biosynthesis. Proteins placed by automatic annotation (unreviewed entries).

Sub-pathway: UDP-alpha-D-glucuronate from UDP-alpha-D-glucose
Step 1 of 1: UDP-glucose 6-dehydrogenase (EC 1.1.1.22). Genes: KCH_31030 (A0A066YYC6)
  UDP-alpha-D-glucose + 2 NAD(+) + H2O = UDP-alpha-D-glucuronate + 2 NADH + 3 H(+) [RHEA:23596]
